AGORA2 Bacillus testis DSM 101190: Purine catabolism
Organism: Bacillus testis DSM 101190
8 reactions and 13 genes.

1. 5-Nucleotidase (IMP) (NTD11), EC 3.1.3.5, 3.1.3.99
   H2O + IMP => Inosine + phosphate  (cytosol)
   Genes: (BN1765_RS13175 or BN1765_RS18640 or BN1765_RS16715 or BN1765_RS19865 or BN1765_RS18460 or BN1765_RS13180 or BN1765_RS18445 or BN1765_RS07275) or BN1765_RS07230
   Rhea 27721; KEGG R01126; MetaNetX MNXR102030

2. Purine-Nucleoside Phosphorylase (Inosine) (PUNP5), EC 2.4.2.1, 2.4.2.15
   Inosine + phosphate <=> Hypoxanthine + alpha-D-Ribose 1-phosphate  (cytosol)
   Genes: BN1765_RS13580 or BN1765_RS11655
   Rhea 27649; KEGG R01863; MetaNetX MNXR103347

3. Purine-Nucleoside Phosphorylase (Deoxyinosine) (PUNP6), EC 2.4.2.1, 2.4.2.4
   Deoxyinosine + phosphate <=> 2-Deoxy-D-ribose 1-phosphate + Hypoxanthine  (cytosol)
   Genes: BN1765_RS11655 or BN1765_RS13580
   Rhea 27753; KEGG R02748; MetaNetX MNXR103348

4. Purine-Nucleoside Phosphorylase (Deoxyadenosine) (PUNP2), EC 2.4.2.1
   2-deoxyadenosine + phosphate <=> 2-Deoxy-D-ribose 1-phosphate + Adenine  (cytosol)
   Genes: BN1765_RS13580 or BN1765_RS11655
   Rhea 27745; KEGG R02557; MetaNetX MNXR103344

5. Purine-Nucleoside Phosphorylase (Deoxyguanosine) (PUNP4), EC 2.4.2.1, 2.4.2.4
   Deoxyguanosine + phosphate <=> 2-Deoxy-D-ribose 1-phosphate + Guanine  (cytosol)
   Genes: BN1765_RS13580 or BN1765_RS11655
   Rhea 27741; KEGG R01969; MetaNetX MNXR103346

6. Purine-Nucleoside Phosphorylase (Guanosine) (PUNP3), EC 2.4.2.1, 2.4.2.15
   Guanosine + phosphate <=> Guanine + alpha-D-Ribose 1-phosphate  (cytosol)
   Genes: BN1765_RS13580 or BN1765_RS11655
   Rhea 13236; KEGG R02147; MetaNetX MNXR103345

7. Xanthine phosphoribosyltransferase, reversible (XPPTr), EC 2.4.2.22, 2.4.2.8
   Diphosphate + Xanthosine 5-phosphate <=> 5-Phospho-alpha-D-ribose 1-diphosphate + Xanthine  (cytosol)
   Genes: BN1765_RS12080
   MetaNetX MNXR70076

8. Guanosine 5-Triphosphate Pyrophosphohydrolase (r0119), EC 3.6.1.19
   GTP + H2O => GMP + H+ + Diphosphate  (cytosol)
   Genes: BN1765_RS01680
   MetaNetX MNXR3897

Genes: BN1765_RS13175, BN1765_RS18640, BN1765_RS16715, BN1765_RS19865, BN1765_RS18460, BN1765_RS13180, BN1765_RS18445, BN1765_RS07275, BN1765_RS07230, BN1765_RS13580, BN1765_RS11655, BN1765_RS12080, BN1765_RS01680